Organism: Acinetobacter nectaris CIP 110549. Proteins placed by automatic annotation (unreviewed entries).

Sub-pathway: D-ribose 5-phosphate from beta-D-ribopyranose
Step 2 of 2: ribokinase (EC 2.7.1.15). Genes: rbsK (P256_00639, V2TC35)
  D-ribose + ATP = D-ribose 5-phosphate + ADP + H(+) [RHEA:13697]

Pathway: D-ribose degradation (carbohydrate metabolism) in Acinetobacter nectaris CIP 110549.
